# D-Amino acid metabolism - Drosophila serrata
KEGG pathway dsr00470
Organism: Drosophila serrata (Eukaryotes > Animals > Insects > Diptera)
Projected from a reference pathway through KEGG orthologs, so not all of it need apply to this organism.
Class: Metabolism > Metabolism of other amino acids

Reactions
* cis-4-Hydroxy-D-proline => 1-Pyrroline-4-hydroxy-2-carboxylate. cis-4-Hydroxy-D-proline + Oxygen <=> 1-Pyrroline-4-hydroxy-2-carboxylate + Hydrogen peroxide (R04221, EC 1.4.3.3). Catalysed by D-amino-acid oxidase: Daao2 (110185822).
* D-Ornithine => 5-Amino-2-oxopentanoic acid. D-Ornithine + H2O + Oxygen <=> 5-Amino-2-oxopentanoic acid + Ammonia + Hydrogen peroxide (R02457, EC 1.4.3.3). Catalysed by D-amino-acid oxidase: Daao2.
* D-Arginine => 5-Guanidino-2-oxopentanoate. D-Arginine + H2O + Oxygen <=> 5-Guanidino-2-oxopentanoate + Ammonia + Hydrogen peroxide (R02923, EC 1.4.3.3). Catalysed by D-amino-acid oxidase: Daao2.
* D-Aspartate => Oxaloacetate. D-Aspartate + H2O + Oxygen <=> Oxaloacetate + Ammonia + Hydrogen peroxide (R00359, EC 1.4.3.1). Catalysed by D-aspartate oxidase: Daao1 (110189539).
* D-Glutamine => D-Glutamate. D-Glutamine + H2O <=> D-Glutamate + Ammonia (R01579, EC 3.5.1.2). Catalysed by glutaminase: GLS (110182116).
* D-Proline => 1-Pyrroline-2-carboxylate. D-Proline + Oxygen <=> 1-Pyrroline-2-carboxylate + Hydrogen peroxide (R02894, EC 1.4.3.3). Catalysed by D-amino-acid oxidase: Daao2.
